Pathway: Benzoate degradation - Pseudoalteromonas arctica
KEGG pathway part00362
Organism: Pseudoalteromonas arctica (Prokaryotes > Bacteria > other Gammaproteobacteria > Pseudoalteromonas)
Projected from a reference pathway through KEGG orthologs, so not all of it need apply to this organism.
Class: Metabolism > Xenobiotics biodegradation and metabolism

Reactions
Cyclohexane-1-carboxylate => trans-4-Hydroxycyclohexanecarboxylate. Cyclohexane-1-carboxylate + 2 Reduced ferredoxin + Oxygen + 2 H+ <=> trans-4-Hydroxycyclohexanecarboxylate + 2 Oxidized ferredoxin + H2O (R13327, EC 1.14.15.40). Catalysed by 3-phenylpropionate/trans-cinnamate dioxygenase ferredoxin reductase component: hcaD (PARC_a2206); ferredoxin, 2Fe-2S: fdx (PARC_a2207), fdx (PARC_a0538).
3-Oxoadipyl-CoA => Succinyl-CoA + Acetyl-CoA. Succinyl-CoA + Acetyl-CoA <=> CoA + 3-Oxoadipyl-CoA (R00829, EC 2.3.1.16). Catalysed by acetyl-CoA acyltransferase: fadA (PARC_a0013), fadA (PARC_a2787).
3-Hydroxypimeloyl-CoA => 3-Oxopimeloyl-CoA. 3-Hydroxypimeloyl-CoA + NAD+ <=> 3-Oxopimeloyl-CoA + NADH + H+ (R05305, EC 1.1.1.35). Catalysed by 3-hydroxyacyl-CoA dehydrogenase / enoyl-CoA hydratase / 3-hydroxybutyryl-CoA epimerase: fadJ (PARC_a2786); 3-hydroxyacyl-CoA dehydrogenase / enoyl-CoA hydratase / 3-hydroxybutyryl-CoA epimerase / enoyl-CoA isomerase: fadB (PARC_a0014).
3-Oxopimeloyl-CoA => Glutaryl-CoA. 3-Oxopimeloyl-CoA + CoA <=> Glutaryl-CoA + Acetyl-CoA (R05586, EC 2.3.1.16). Catalysed by acetyl-CoA acyltransferase: fadA.
Crotonoyl-CoA => (S)-3-Hydroxybutanoyl-CoA. (S)-3-Hydroxybutanoyl-CoA <=> Crotonoyl-CoA + H2O (R03026, EC 4.2.1.17). Catalysed by 3-hydroxyacyl-CoA dehydrogenase / enoyl-CoA hydratase / 3-hydroxybutyryl-CoA epimerase: fadJ; 3-hydroxyacyl-CoA dehydrogenase / enoyl-CoA hydratase / 3-hydroxybutyryl-CoA epimerase / enoyl-CoA isomerase: fadB.
Acetoacetyl-CoA => Acetyl-CoA. 2 Acetyl-CoA <=> CoA + Acetoacetyl-CoA (R00238, EC 2.3.1.16, 2.3.1.9). Catalysed by acetyl-CoA C-acetyltransferase: atoB (PARC_a1996), atoB (PARC_a2102); acetyl-CoA acyltransferase: fadA.
Glutaconyl-1-CoA => Crotonoyl-CoA. Glutaconyl-1-CoA <=> Crotonoyl-CoA + CO2 (R03028, EC 1.3.8.6, 7.2.4.5). Catalysed by carboxybiotin decarboxylase: oadB (PARC_a3300).
